L-methionine biosynthesis via salvage pathway in Pseudocercospora fuligena

Class: Amino-acid biosynthesis. Proteins placed by automatic annotation (unreviewed entries).

Sub-pathway: S-methyl-5-thio-alpha-D-ribose 1-phosphate from S-methyl-5'-thioadenosine (phosphorylase route)
Step 1 of 1: S-methyl-5'-thioadenosine phosphorylase (EC 2.4.2.28). Genes: HII31_11744 (A0A8H6VHF8)
  S-methyl-5'-thioadenosine + phosphate = 5-(methylsulfanyl)-alpha-D-ribose 1-phosphate + adenine [RHEA:11852]

Sub-pathway: L-methionine from S-methyl-5-thio-alpha-D-ribose 1-phosphate
Step 1 of 6: S-methyl-5-thioribose-1-phosphate isomerase (EC 5.3.1.23). Genes: MRI1 (HII31_08291, A0A8H6RG98)
  5-(methylsulfanyl)-alpha-D-ribose 1-phosphate = 5-(methylsulfanyl)-D-ribulose 1-phosphate [RHEA:19989]
Step 2 of 6: methylthioribulose 1-phosphate dehydratase (EC 4.2.1.109). Genes: MDE1 (HII31_12851, A0A8H6R7K4)
  5-(methylsulfanyl)-D-ribulose 1-phosphate = 5-methylsulfanyl-2,3-dioxopentyl phosphate + H2O [RHEA:15549]
Step 5 of 6: acireductone dioxygenase (Fe(2+)-requiring) (EC 1.13.11.54); acireductone dioxygenase (Ni(2+)-requiring) (EC 1.13.11.53). Genes: ADI1 (HII31_06077, A0A8H6RIT6)
  1,2-dihydroxy-5-(methylsulfanyl)pent-1-en-3-one + O2 = 4-methylsulfanyl-2-oxobutanoate + formate + 2 H(+) [RHEA:24504]
  1,2-dihydroxy-5-(methylsulfanyl)pent-1-en-3-one + O2 = 3-(methylsulfanyl)propanoate + CO + formate + 2 H(+) [RHEA:14161]
